Organism: Gluconobacter oxydans 621H. Proteins placed by automatic annotation (unreviewed entries).

Sub-pathway: 7,8-dihydroneopterin triphosphate from GTP
Step 1 of 1: GTP cyclohydrolase I (EC 3.5.4.16). Genes: folE (GOX1537, Q5FQR7)
  GTP + H2O = 7,8-dihydroneopterin 3'-triphosphate + formate + H(+) [RHEA:17473]

Pathway: 7,8-dihydroneopterin triphosphate biosynthesis (cofactor biosynthesis) in Gluconobacter oxydans 621H.
